Organism: Trifolium pratense
Source: RedcloverCyc enzyme list, placed on PMN pathways by enzyme name (computationally predicted pathway/genome database)

Steps:
1. 3-phospho-D-glycerate + ATP <=> 3-phospho-D-glyceroyl phosphate + ADP (EC 2.7.2.3)
   enzyme: phosphoglycerate kinase, encoded by TP57577_TGAC_V2_GENE33844, TP57577_TGAC_V2_GENE13203, TP57577_TGAC_V2_GENE33825
2. H+ + 3-phospho-D-glyceroyl phosphate + NADH <=> D-glyceraldehyde 3-phosphate + phosphate + NAD+ (EC 1.2.1.12)
   enzyme: glyceraldehyde-3-phosphate dehydrogenase, encoded by TP57577_TGAC_V2_GENE30018, TP57577_TGAC_V2_GENE22440, TP57577_TGAC_V2_GENE38488, TP57577_TGAC_V2_GENE1595, TP57577_TGAC_V2_GENE22126, TP57577_TGAC_V2_GENE20656, TP57577_TGAC_V2_GENE38181
3. glycerone phosphate + D-glyceraldehyde 3-phosphate <=> β-D-fructofuranose 1,6-bisphosphate (EC 4.1.2.13)
   enzyme: fructose-bisphosphate aldolase, encoded by TP57577_TGAC_V2_GENE16228, TP57577_TGAC_V2_GENE5812, TP57577_TGAC_V2_GENE10253, TP57577_TGAC_V2_GENE4846, TP57577_TGAC_V2_GENE5665, TP57577_TGAC_V2_GENE16226
4. β-D-fructofuranose 1,6-bisphosphate + H2O => β-D-fructofuranose 6-phosphate + phosphate (EC 3.1.3.11; location: periplasm (sensu Gram-negative Bacteria), cytosol)
   enzyme: fructose-1,6-bisphosphatase, encoded by TP57577_TGAC_V2_GENE34873, TP57577_TGAC_V2_GENE19745, TP57577_TGAC_V2_GENE36681, TP57577_TGAC_V2_GENE18403, TP57577_TGAC_V2_GENE33197, TP57577_TGAC_V2_GENE2762, TP57577_TGAC_V2_GENE2852
5. β-D-fructofuranose 6-phosphate <=> α-D-glucose 6-phosphate (EC 5.3.1.9)
   enzyme: glucose-6-phosphate isomerase, encoded by TP57577_TGAC_V2_GENE32590, TP57577_TGAC_V2_GENE28355
6. D-glucopyranose 6-phosphate <=> α-D-glucopyranose 1-phosphate (EC 5.4.2.2)
   enzyme: phosphoglucomutase, encoded by TP57577_TGAC_V2_GENE38283, TP57577_TGAC_V2_GENE1920, TP57577_TGAC_V2_GENE32691, TP57577_TGAC_V2_GENE17409
7. α-D-glucopyranose 1-phosphate + UTP + H+ <=> UDP-α-D-glucose + diphosphate (EC 2.7.7.64, 2.7.7.9)
   no enzyme is linked to this step in the database
8. UDP-α-D-glucose + β-D-fructofuranose 6-phosphate => sucrose 6F-phosphate + UDP + H+ (EC 2.4.1.14)
   enzyme: sucrose phosphate synthase, encoded by TP57577_TGAC_V2_GENE7628, TP57577_TGAC_V2_GENE16776, TP57577_TGAC_V2_GENE12608
   follows step 4
9. sucrose 6F-phosphate + H2O => sucrose + phosphate (EC 3.1.3.24)
   enzyme: sucrose phosphate phosphatase, encoded by TP57577_TGAC_V2_GENE40600, TP57577_TGAC_V2_GENE22042, TP57577_TGAC_V2_GENE200, TP57577_TGAC_V2_GENE39750, TP57577_TGAC_V2_GENE393, TP57577_TGAC_V2_GENE23949, TP57577_TGAC_V2_GENE22973, TP57577_TGAC_V2_GENE19122, TP57577_TGAC_V2_GENE21235, TP57577_TGAC_V2_GENE39751

Genes (42): TP57577_TGAC_V2_GENE33844, TP57577_TGAC_V2_GENE13203, TP57577_TGAC_V2_GENE33825, TP57577_TGAC_V2_GENE30018, TP57577_TGAC_V2_GENE22440, TP57577_TGAC_V2_GENE38488, TP57577_TGAC_V2_GENE1595, TP57577_TGAC_V2_GENE22126, TP57577_TGAC_V2_GENE20656, TP57577_TGAC_V2_GENE38181, TP57577_TGAC_V2_GENE16228, TP57577_TGAC_V2_GENE5812, TP57577_TGAC_V2_GENE10253, TP57577_TGAC_V2_GENE4846, TP57577_TGAC_V2_GENE5665, TP57577_TGAC_V2_GENE16226, TP57577_TGAC_V2_GENE34873, TP57577_TGAC_V2_GENE19745, TP57577_TGAC_V2_GENE36681, TP57577_TGAC_V2_GENE18403, TP57577_TGAC_V2_GENE33197, TP57577_TGAC_V2_GENE2762, TP57577_TGAC_V2_GENE2852, TP57577_TGAC_V2_GENE32590, TP57577_TGAC_V2_GENE28355, TP57577_TGAC_V2_GENE38283, TP57577_TGAC_V2_GENE1920, TP57577_TGAC_V2_GENE32691, TP57577_TGAC_V2_GENE17409, TP57577_TGAC_V2_GENE7628, TP57577_TGAC_V2_GENE16776, TP57577_TGAC_V2_GENE12608, TP57577_TGAC_V2_GENE40600, TP57577_TGAC_V2_GENE22042, TP57577_TGAC_V2_GENE200, TP57577_TGAC_V2_GENE39750, TP57577_TGAC_V2_GENE393, TP57577_TGAC_V2_GENE23949, TP57577_TGAC_V2_GENE22973, TP57577_TGAC_V2_GENE19122, TP57577_TGAC_V2_GENE21235, TP57577_TGAC_V2_GENE39751

The pathway described above is: sucrose biosynthesis I (from photosynthesis)

Identifier: SUCSYN-PWY
Synonyms: sucrose biosynthesis I (from Calvin cycle intermediates); sucrose biosynthesis I
Pathway class: Sucrose Biosynthesis
Sub-pathways: UDP-α-D-glucose biosynthesis I
Linked pathways: glycerone phosphate -> Calvin-Benson-Bassham cycle; 3-phospho-D-glycerate -> Calvin-Benson-Bassham cycle
Expected taxonomic range: Cyanobacteriota; Viridiplantae
Evidence in the reference record: experimental
References: PMID 21253566, 15012202

Summary (from the reference record of this pathway):
Triose phosphate, the product of photosynthetic carbon fixation, is transported from the chloroplast into the cytoplasm. In the cytoplasm, it is transformed to hexose phosphate by enzymes of the gluconeogenesis pathway. These hexoses are used in sucrose biosynthesis in the cytoplasm. Sucrose is thus the principal product of carbon fixation during photosynthesis. It is the form in which most fixed organic carbon is translocated from photosynthetic tissue to non-photosynthetic organs. Sucrose provides substrates for storage glycosides such as starch and fructans. Storage glycosides including sucrose are mobilized and utilized during seed germination and plant growth. The last step of sucrose biosynthesis involves the enzymatic reaction of either sucrose-6-phosphate phosphorylase, or sucrose synthase. The latter one was speculated not to be the case in vivo. Under most physiological conditions, sucrose synthase is usually assigned a role in sucrose cleavage rather than its synthesis.
